One subsystem of phaeogem Aureococcus anophagefferens, a genome-scale metabolic model of Aureococcus anophagefferens: 3 reactions and 7 genes.

1. 2-amino-2-deoxy-D-glucose-6-phosphate aminohydrolase (ketol isomerizing)
   α-D-glucosamine 6-phosphate + H2O <-> β-D-fructofuranose 6-phosphate + ammonium  (cytosol)
   Genes: (EGB02771 and EGB06138 and EGB02770) or (EGB07278)

2. N-Acetyl-D-glucosamine-6-phosphate amidohydrolase
   H2O + N-acetyl-D-glucosamine 6-phosphate -> D-glucosamine 6-phosphate + acetate  (cytosol)
   Genes: EGB07278

3. N-Acetyl-D-glucosamine 1-phosphate 1,6-phosphomutase
   N-acetyl-D-glucosamine 6-phosphate <-> N-acetyl-α-D-glucosamine 1-phosphate  (cytosol)
   Genes: (EGB09602) or (EGB03482) or (EGB02511)

Genes: EGB02771, EGB06138, EGB02770, EGB07278, EGB09602, EGB03482, EGB02511

Subsystem: chitin derivatives degradation